Transport in Acidithiobacillus ferrooxidans ATCC 23270
Subsystem of EMBL GEMs Acidithiobacillus ferrooxidans ATCC 23270, a genome-scale metabolic model of Acidithiobacillus ferrooxidans ATCC 23270. It holds 42 reactions and 39 genes.
The model file names no subsystems; reactions are grouped by the subsystem or pathway that their identifiers have in BiGG, VMH, KEGG or MetaCyc, so a group may be only a fragment of its pathway.

- L-Arabinose [extracellular space] + H+ [extracellular space] ⇌ L-Arabinose [cytosol] + H+ [cytosol]. L-arabinose transport via proton symport, encoded by AFE_RS03835 or AFE_RS15110.
- Cadmium [cytosol] + H+ [extracellular space] + Potassium [extracellular space] → H+ [cytosol] + Potassium [cytosol] + Cadmium [extracellular space]. Cadminum transport out via antiport, encoded by AFE_RS06680.
- Citrate [extracellular space] + H+ [extracellular space] + Nickel [extracellular space] → Citrate [cytosol] + H+ [cytosol] + Nickel [cytosol]. Citrate transport in via Ni complex, no gene assigned.
- Citrate [extracellular space] + Co2+ [extracellular space] + H+ [extracellular space] → Citrate [cytosol] + Co2+ [cytosol] + H+ [cytosol]. Citrate transport in via Co complex, no gene assigned.
- Cys-Gly [extracellular space] + H+ [extracellular space] → Cys-Gly [cytosol] + H+ [cytosol]. Cys Gly transport in via symport, no gene assigned.
- D-Alanine [extracellular space] + H+ [extracellular space] ⇌ D-Alanine [cytosol] + H+ [cytosol]. D-alanine transport via proton symport, encoded by AFE_RS12200.
- Dodecanoate (n-C12:0) [periplasm] + H+ [periplasm] → Dodecanoate (n-C12:0) [cytosol] + H+ [cytosol]. Dodecanoate transport via proton symport, no gene assigned.
- H+ [extracellular space] + D-Serine [extracellular space] ⇌ H+ [cytosol] + D-Serine [cytosol]. D-serine transport via proton symport, encoded by AFE_RS12200.
- ATP [cytosol] + H2O [cytosol] + Fe2+ [extracellular space] → ADP [cytosol] + Fe2+ [cytosol] + H+ [cytosol] + Phosphate [cytosol]. Iron (II) transport via ABC system, encoded by feoB.
- ATP [cytosol] + H2O [cytosol] + Fe3+ [extracellular space] → ADP [cytosol] + Fe3+ [cytosol] + H+ [cytosol] + Phosphate [cytosol]. Iron (III) transport via ABC system (EC 3.6.3.30), encoded by (AFE_RS06965 and AFE_RS06960 and AFE_RS06980) or (AFE_RS06960 and AFE_RS06980 and AFE_RS09700) or (AFE_RS06960 and AFE_RS06980 and WP_080513202.1).
- ATP [cytosol] + H2O [cytosol] + 2 Citrate [extracellular space] + Fe3+ [extracellular space] → ADP [cytosol] + 2 Citrate [cytosol] + Fe3+ [cytosol] + H+ [cytosol] + Phosphate [cytosol]. Iron  III  dicitrate transport via ABC system, encoded by AFE_RS15730 or AFE_RS13745.
- Phosphoenolpyruvate [cytosol] + D-Fructose [extracellular space] → D-Fructose 1-phosphate [cytosol] + Pyruvate [cytosol]. D-fructose transport via PEP:Pyr PTS, encoded by AFE_RS13850 or (ptsP and AFE_RS13830 and AFE_RS13850).
- D-Galactose [extracellular space] + H+ [extracellular space] → D-Galactose [cytosol] + H+ [cytosol]. D galactose transport in via proton symport, encoded by AFE_RS10630 or AFE_RS15110.
- D-Glucuronate [extracellular space] + H+ [extracellular space] ⇌ D-Glucuronate [cytosol] + H+ [cytosol]. D-glucuronate transport via proton symport, reversible, no gene assigned.
- Glycine betaine [extracellular space] + H+ [extracellular space] ⇌ Glycine betaine [cytosol] + H+ [cytosol]. Glycine betaine transport via proton symport, reversible, no gene assigned.
- H+ [periplasm] + Hexadecanoate (n-C16:0) [periplasm] → H+ [cytosol] + Hexadecanoate (n-C16:0) [cytosol]. Hexadecanoate transport via proton symport, no gene assigned.
- H+ [extracellular space] + Myo-Inositol [extracellular space] ⇌ H+ [cytosol] + Myo-Inositol [cytosol]. Inositol transport in via proton symport, encoded by AFE_RS10485.
- ATP [cytosol] + H2O [cytosol] + Potassium [extracellular space] → ADP [cytosol] + H+ [cytosol] + Potassium [cytosol] + Phosphate [cytosol]. Potassium ABC transporter (EC 3.6.3.12), encoded by kdpA and kdpC and kdpB.
- ATP [cytosol] + H2O [cytosol] + Maltoheptaose [extracellular space] → ADP [cytosol] + H+ [cytosol] + Maltoheptaose [cytosol] + Phosphate [cytosol]. MALTHPabc, no gene assigned.
- ATP [cytosol] + H2O [cytosol] + Magnesium [extracellular space] → ADP [cytosol] + H+ [cytosol] + Magnesium [cytosol] + Phosphate [cytosol]. Magnesium transport via ABC system (EC 3.6.3.2), encoded by AFE_RS14760 or mgtA.
- H+ [extracellular space] + Mn2+ [extracellular space] → H+ [cytosol] + Mn2+ [cytosol]. Manganese transport in via proton symport, encoded by AFE_RS00510 or AFE_RS04315.
- ATP [cytosol] + H2O [cytosol] + Molybdate [extracellular space] → ADP [cytosol] + H+ [cytosol] + Molybdate [cytosol] + Phosphate [cytosol]. Molybdate transport via ABC system (EC 3.6.3.29), encoded by (AFE_RS07225 and AFE_RS00205 and AFE_RS10100 and AFE_RS10105) or (AFE_RS07225 and modA and AFE_RS10100 and AFE_RS10105).
- Sodium [cytosol] + 2 H+ [extracellular space] → 2 H+ [cytosol] + Sodium [extracellular space]. Sodium proton antiporter (H:NA is 2), encoded by WP_012607347.1.
- H+ [periplasm] + Undecaprenyl diphosphate galactose-rhamnose-mannose-abequose-acetyl [cytosol] → H+ [cytosol] + Undecaprenyl diphosphate galactose-rhamnose-mannose-abequose-acetyl [periplasm]. O-antigen unit (O5) translocase, no gene assigned.
- Undecaprenyl diphosphate galactose-rhamnose-mannose-abequose-acetyl [periplasm] → Undecaprenyl diphosphate galactose-rhamnose-mannose-abequose-acetyl [extracellular space]. O-antigen unit (O5) translocase, no gene assigned.
- H+ [periplasm] + Octadecanoate (n-C18:0) [periplasm] → H+ [cytosol] + Octadecanoate (n-C18:0) [cytosol]. Octadecanoate transport via proton symport, encoded by AFE_RS09735.
- H+ [periplasm] + Octadecenoate (n-C18:1) [periplasm] → H+ [cytosol] + Octadecenoate (n-C18:1) [cytosol]. Octadecenoate transport via proton symport, encoded by AFE_RS09735.
- Phthiocerol dimycocerosate A (Mtb) [cytosol] → Phthiocerol dimycocerosate A (Mtb) [extracellular space]. Pdima translocase, no gene assigned.
- ATP [cytosol] + H2O [cytosol] + Phosphate [extracellular space] → ADP [cytosol] + H+ [cytosol] + 2 Phosphate [cytosol]. Phosphate transport via ABC system (EC 3.6.3.27), encoded by pstA or (pstS and pstA and pstB and WP_080513211.1).
- Quinate [extracellular space] ⇌ Quinate [periplasm]. QUINtex, encoded by AFE_RS11535.
- H+ [extracellular space] + L-Serine [extracellular space] ⇌ H+ [cytosol] + L-Serine [cytosol]. L serine reversible transport via proton symport, encoded by AFE_RS12200.
- Sulfur [extracellular space] ⇌ Sulfur [cytosol]. Sulfur diffusion, spontaneous (no gene).
- ATP [cytosol] + H2O [cytosol] + Sulfate [extracellular space] → ADP [cytosol] + H+ [cytosol] + Phosphate [cytosol] + Sulfate [cytosol]. Sulfate transport via ABC system (EC 3.6.3.25), encoded by (AFE_RS07225 and AFE_RS00205 and AFE_RS10100 and AFE_RS10105) or (AFE_RS07225 and modA and AFE_RS10100 and AFE_RS10105).
- H+ [extracellular space] + Thymine [extracellular space] ⇌ H+ [cytosol] + Thymine [cytosol]. Thymine transport inout via proton symport, no gene assigned.
- ATP [cytosol] + H2O [cytosol] + Thiosulfate [extracellular space] → ADP [cytosol] + H+ [cytosol] + Phosphate [cytosol] + Thiosulfate [cytosol]. Thiosulfate transport via ABC system (EC 3.6.3.25), encoded by (AFE_RS07225 and AFE_RS00205 and AFE_RS10100 and AFE_RS10105) or (AFE_RS07225 and modA and AFE_RS10100 and AFE_RS10105).
- H+ [extracellular space] + Tetradecanoate (n-C14:0) [extracellular space] → H+ [cytosol] + Tetradecanoate (n-C14:0) [cytosol]. Tetradecanoate transport via proton symport, no gene assigned.
- H+ [periplasm] + Tetradecanoate (n-C14:0) [periplasm] → H+ [cytosol] + Tetradecanoate (n-C14:0) [cytosol]. Tetradecanoate transport via proton symport, no gene assigned.
- H+ [extracellular space] + Urate [extracellular space] ⇌ H+ [cytosol] + Urate [cytosol]. Urate permease, no gene assigned.
- Citrate [extracellular space] + H+ [extracellular space] + Zinc [extracellular space] → Citrate [cytosol] + H+ [cytosol] + Zinc [cytosol]. Citrate transport in via Zn complex, no gene assigned.
- Zinc [cytosol] + H+ [extracellular space] + Potassium [extracellular space] → H+ [cytosol] + Potassium [cytosol] + Zinc [extracellular space]. Zinc transport out via antiport, encoded by AFE_RS06680.
- ATP [cytosol] + H2O [cytosol] + Cu2+ [extracellular space] → ADP [cytosol] + Cu2+ [cytosol] + H+ [cytosol] + Phosphate [cytosol]. Copper transport via ABC system (EC 3.6.3.4), no gene assigned.
- ATP [cytosol] + Cu2+ [cytosol] + H2O [cytosol] → ADP [cytosol] + H+ [cytosol] + Phosphate [cytosol] + Cu2+ [extracellular space]. Copper export via ATPase (EC 3.6.3.4), encoded by AFE_RS12165 or AFE_RS09340 or AFE_RS12765.

Genes: AFE_RS03835, AFE_RS15110, AFE_RS06680, AFE_RS12165, AFE_RS09340, AFE_RS12765, AFE_RS12200, feoB, AFE_RS06965, AFE_RS06960, AFE_RS06980, AFE_RS09700, WP_080513202.1, AFE_RS15730, AFE_RS13745, AFE_RS13850, ptsP, AFE_RS13830, AFE_RS10630, AFE_RS10485, kdpA, kdpC, kdpB, AFE_RS14760, mgtA, AFE_RS00510, AFE_RS04315, AFE_RS07225, AFE_RS00205, AFE_RS10100, AFE_RS10105, modA, WP_012607347.1, AFE_RS09735, pstA, pstS, pstB, WP_080513211.1, AFE_RS11535